KBase model GCF_000018425.1: Reactions with no subsystem (part 2 of 2)
Organism: Candidatus Desulforudis audaxviator MP104C
197 reactions and 140 genes.

reaction | equation | compartment | EC | gene rule | PMID
4-methyl-3-oxo-pentanoyl-ACP:NADP+ oxidoreductase | NADPH + H+ + 4-methyl-3-oxo-pentanoyl-ACP <=> NADP + 4-methyl-3-hydroxy-pentanoyl-ACP | cytosol | 1.1.1.0 | DAUD_RS03250 | -
4-methyl-3-oxo-hexanoyl-ACP:NADP+ oxidoreductase | NADPH + H+ + 4-methyl-3-oxo-hexanoyl-ACP <=> NADP + 4-methyl-3-hydroxy-hexanoyl-ACP | cytosol | 1.1.1.0 | DAUD_RS03250 | -
4-methyl-3-hydroxy-hexanoyl-ACP hydro-lyase | 4-methyl-3-hydroxy-hexanoyl-ACP => H2O + 4-methyl-trans-hex-2-enoyl-ACP | cytosol | 4.2.1.0 | - | -
4-methyl-trans-hex-2-enoyl-ACP:NAD+ oxidoreductase (A-specific) | NADH + H+ + 4-methyl-trans-hex-2-enoyl-ACP => NAD + 4-methyl-hexanoyl-ACP | cytosol | 1.3.1.0 | - | -
4-methyl-hexanoyl-ACP:malonyl-[acyl-carrier-protein] C-acyltransferase (decarboxylating) | Malonyl-acyl-carrierprotein- + 4-methyl-hexanoyl-ACP => CO2 + ACP + 6-methyl-3-oxo-octanoyl-ACP | cytosol | 2.3.1.0 | DAUD_RS03235 and DAUD_RS03410 and DAUD_RS03260 | -
6-methyl-3-oxo-octanoyl-ACP:NADP+ oxidoreductase | NADPH + H+ + 6-methyl-3-oxo-octanoyl-ACP <=> NADP + 6-methyl-3-hydroxy-octanoyl-ACP | cytosol | 1.1.1.0 | DAUD_RS03250 | -
6-methyl-3-hydroxy-octanoyl-ACP hydro-lyase | 6-methyl-3-hydroxy-octanoyl-ACP => H2O + 6-methyl-trans-oct-2-enoyl-ACP | cytosol | 4.2.1.0 | - | -
6-methyl-trans-oct-2-enoyl-ACP:NAD+ oxidoreductase (A-specific) | NADH + H+ + 6-methyl-trans-oct-2-enoyl-ACP => NAD + 6-methyl-octanoyl-ACP | cytosol | 1.3.1.0 | - | -
6-methyl-octanoyl-ACP:malonyl-[acyl-carrier-protein] C-acyltransferase (decarboxylating) | Malonyl-acyl-carrierprotein- + 6-methyl-octanoyl-ACP => CO2 + ACP + 8-methyl-3-oxo-decanoyl-ACP | cytosol | 2.3.1.0 | DAUD_RS03235 and DAUD_RS03410 and DAUD_RS03260 | -
8-methyl-3-oxo-decanoyl-ACP:NADP+ oxidoreductase | NADPH + H+ + 8-methyl-3-oxo-decanoyl-ACP <=> NADP + 8-methyl-3-hydroxy-decanoyl-ACP | cytosol | 1.1.1.0 | DAUD_RS03250 | -
8-methyl-3-hydroxy-decanoyl-ACP hydro-lyase | 8-methyl-3-hydroxy-decanoyl-ACP => H2O + 8-methyl-trans-dec-2-enoyl-ACP | cytosol | 4.2.1.0 | - | -
8-methyl-trans-dec-2-enoyl-ACP:NAD+ oxidoreductase (A-specific) | NADH + H+ + 8-methyl-trans-dec-2-enoyl-ACP => NAD + 8-methyl-decanoyl-ACP | cytosol | 1.3.1.0 | - | -
8-methyl-decanoyl-ACP:malonyl-[acyl-carrier-protein] C-acyltransferase (decarboxylating) | Malonyl-acyl-carrierprotein- + 8-methyl-decanoyl-ACP => CO2 + ACP + 10-methyl-3-oxo-dodecanoyl-ACP | cytosol | 2.3.1.0 | DAUD_RS03235 and DAUD_RS03410 and DAUD_RS03260 | -
10-methyl-3-oxo-dodecanoyl-ACP:NADP+ oxidoreductase | NADPH + H+ + 10-methyl-3-oxo-dodecanoyl-ACP <=> NADP + 10-methyl-3-hydroxy-dodecanoyl-ACP | cytosol | 1.1.1.0 | DAUD_RS03250 | -
10-methyl-3-hydroxy-dodecanoyl-ACP hydro-lyase | 10-methyl-3-hydroxy-dodecanoyl-ACP => H2O + 10-methyl-trans-dodec-2-enoyl-ACP | cytosol | 4.2.1.0 | - | -
10-methyl-trans-dodec-2-enoyl-ACP:NAD+ oxidoreductase (A-specific) | NADH + H+ + 10-methyl-trans-dodec-2-enoyl-ACP => NAD + 10-methyl-dodecanoyl-ACP | cytosol | 1.3.1.0 | - | -
10-methyl-dodecanoyl-ACP:malonyl-[acyl-carrier-protein] C-acyltransferase (decarboxylating) | Malonyl-acyl-carrierprotein- + 10-methyl-dodecanoyl-ACP => CO2 + ACP + 12-methyl-3-oxo-tetra-decanoyl-ACP | cytosol | 2.3.1.0 | DAUD_RS03410 and DAUD_RS03235 and DAUD_RS03260 | -
12-methyl-3-oxo-tetra-decanoyl-ACP:NADP+ oxidoreductase | NADPH + H+ + 12-methyl-3-oxo-tetra-decanoyl-ACP <=> NADP + 12-methyl-3-hydroxy-tetra-decanoyl-ACP | cytosol | 1.1.1.0 | DAUD_RS03250 | -
12-methyl-3-hydroxy-tetra-decanoyl-ACP hydro-lyase | 12-methyl-3-hydroxy-tetra-decanoyl-ACP => H2O + 12-methyl-trans-tetra-dec-2-enoyl-ACP | cytosol | 4.2.1.0 | - | -
12-methyl-trans-tetra-dec-2-enoyl-ACP:NAD+ oxidoreductase (A-specific) | NADH + H+ + 12-methyl-trans-tetra-dec-2-enoyl-ACP => NAD + 12-methyl-tetra-decanoyl-ACP | cytosol | 1.3.1.0 | - | -
12-methyl-tetra-decanoyl-ACP:malonyl-[acyl-carrier-protein] C-acyltransferase (decarboxylating) | Malonyl-acyl-carrierprotein- + 12-methyl-tetra-decanoyl-ACP => CO2 + ACP + 14-methyl-3-oxo-hexa-decanoyl-ACP | cytosol | 2.3.1.0 | DAUD_RS03235 and DAUD_RS03410 and DAUD_RS03260 | -
14-methyl-3-oxo-hexa-decanoyl-ACP:NADP+ oxidoreductase | NADPH + H+ + 14-methyl-3-oxo-hexa-decanoyl-ACP <=> NADP + 14-methyl-3-hydroxy-hexa-decanoyl-ACP | cytosol | 1.1.1.0 | DAUD_RS03250 | -
14-methyl-3-hydroxy-hexa-decanoyl-ACP hydro-lyase | 14-methyl-3-hydroxy-hexa-decanoyl-ACP => H2O + 14-methyl-trans-hexa-dec-2-enoyl-ACP | cytosol | 4.2.1.0 | - | -
14-methyl-trans-hexa-dec-2-enoyl-ACP:NAD+ oxidoreductase (A-specific) | NADH + H+ + 14-methyl-trans-hexa-dec-2-enoyl-ACP => NAD + 14-methyl-hexa-decanoyl-ACP | cytosol | 1.3.1.0 | - | -
DNA replication | => DNA replication | cytosol | - | DAUD_RS00025 and DAUD_RS04515 and DAUD_RS00215 and DAUD_RS08215 and DAUD_RS00005 and DAUD_RS08225 and DAUD_RS02065 and DAUD_RS11235 and DAUD_RS00185 and DAUD_RS00010 and DAUD_RS03040 and DAUD_RS05280 and DAUD_RS00415 and DAUD_RS08100 and DAUD_RS02530 and DAUD_RS00040 and DAUD_RS10490 | -
aminopeptidase | H2O + gly-asp-L <=> Glycine + L-Aspartate | cytosol | 3.4.13.18 | DAUD_RS01305 or DAUD_RS05050 | -
Gly-Phe aminopeptidase | H2O + Gly-Phe <=> Glycine + L-Phenylalanine | cytosol | 3.4.11.2 | DAUD_RS01305 or DAUD_RS05050 | -
aminopeptidase | H2O + L-alanylglycine <=> Glycine + L-Alanine | cytosol | 3.4.13.18 | DAUD_RS01305 or DAUD_RS05050 | -
Gly-Try aminopeptidase | H2O + Gly-Tyr <=> Glycine + L-Tyrosine | cytosol | 3.4.11.2 | DAUD_RS01305 or DAUD_RS05050 | -
aminopeptidase | H2O + Gly-Gln <=> Glycine + L-Glutamine | cytosol | 3.4.13.18 | DAUD_RS01305 or DAUD_RS05050 | -
Gly-Cys aminopeptidase | H2O + Gly-Cys <=> Glycine + L-Cysteine | cytosol | 3.4.11.2 | DAUD_RS01305 or DAUD_RS05050 | -
methionyl aminopeptidase | H2O + gly-glu-L <=> L-Glutamate + Glycine | cytosol | - | DAUD_RS01305 or DAUD_RS05050 | -
10-Formyltetrahydrofolate:L-glutamate ligase (ADP-forming) | ATP + L-Glutamate + 10-Formyltetrahydrofolate => ADP + Phosphate + H+ + 10-Formyl-THF-L-glutamate | cytosol | 6.3.2.12, 6.3.2.17 | DAUD_RS07445 | -
methionyl aminopeptidase | H2O + ala-L-glu-L <=> L-Glutamate + L-Alanine | cytosol | - | DAUD_RS01305 or DAUD_RS05050 | -
4-Hydroxy-L-glutamate:2-oxoglutarate aminotransferase | 2-Oxoglutarate + 4-Hydroxy-L-glutamate <=> L-Glutamate + 4-Hydroxy-2-oxoglutarate | cytosol | 2.6.1.23 | DAUD_RS11065 and DAUD_RS08140 | -
methionyl aminopeptidase | H2O + ala-L-Thr-L <=> L-Alanine + L-Threonine | cytosol | - | DAUD_RS01305 or DAUD_RS05050 | -
aminopeptidase | H2O + Ala-Gln <=> L-Alanine + L-Glutamine | cytosol | 3.4.13.18 | DAUD_RS01305 or DAUD_RS05050 | -
aminopeptidase | H2O + ala-L-asp-L <=> L-Alanine + L-Aspartate | cytosol | 3.4.13.18 | DAUD_RS01305 or DAUD_RS05050 | -
aminopeptidase | H2O + Ala-His <=> L-Alanine + L-Histidine | cytosol | 3.4.13.18 | DAUD_RS01305 or DAUD_RS05050 | -
methionyl aminopeptidase | H2O + H+ + met-L-ala-L <=> L-Alanine + L-Methionine | cytosol | - | DAUD_RS01305 or DAUD_RS05050 | -
aminopeptidase | H2O + Gly-Met <=> Glycine + L-Methionine | cytosol | 3.4.13.18 | DAUD_RS01305 or DAUD_RS05050 | -
Gly-Leu aminopeptidase | H2O + Gly-Leu <=> Glycine + L-Leucine | cytosol | 3.4.11.2 | DAUD_RS01305 or DAUD_RS05050 | -
methionyl aminopeptidase | H2O + gly-asn-L <=> Glycine + L-Asparagine | cytosol | - | DAUD_RS01305 or DAUD_RS05050 | -
isopentadecanoyl-lipoteichoic acid synthesis (n=24), linked, glucose substituted | 24 UDP-glucose + Isopentadecanoyllipoteichoic acid (n=24), linked, unsubstituted <=> 24 UDP + Isopentadecanoyllipoteichoic acid (n=24), linked, glucose substituted | cytosol | 2.4.1.52 | DAUD_RS10625 and DAUD_RS05455 | -
Methyltransferase | S-Adenosyl-homocysteine + H+ + 5-Methyltetrahydropteroyltri-L-glutamate <=> S-Adenosyl-L-methionine + Tetrahydropteroyltri-L-glutamate | cytosol | 2.1.1.- | DAUD_RS10125 | -
4-methyl-pentanoyl-ACP:malonyl-[acyl-carrier-protein] C-acyltransferase (decarboxylating) | Malonyl-acyl-carrierprotein- + 4-methyl-pentanoyl-ACP => CO2 + ACP + 6-methyl-3-oxo-heptanoyl-ACP | cytosol | 2.3.1.0 | DAUD_RS03235 and DAUD_RS03410 and DAUD_RS03260 | -
6-methyl-3-oxo-heptanoyl-ACP:NADP+ oxidoreductase | NADPH + H+ + 6-methyl-3-oxo-heptanoyl-ACP <=> NADP + 6-methyl-3-hydroxy-heptanoyl-ACP | cytosol | 1.1.1.0 | DAUD_RS03250 | -
NAD kinase (dTTP) | NAD + TTP <=> NADP + H+ + dTDP | cytosol | 2.7.1.23 | DAUD_RS05175 | -
palmitoyl-lipoteichoic acid synthesis (n=24), linked, N-acetylglucosamine substituted | 24 UDP-N-acetylglucosamine + Palmitoyllipoteichoic acid (n=24), linked, unsubstituted <=> 24 UDP + Palmitoyllipoteichoic acid (n=24), linked, N-acetyl-D-glucosamine | cytosol | 2.7.8.- | DAUD_RS10605 | -
methionyl aminopeptidase | H2O + gly-pro-L => Glycine + L-Proline | cytosol | - | DAUD_RS01305 or DAUD_RS05050 | -
6-methyl-heptanoyl-ACP:malonyl-[acyl-carrier-protein] C-acyltransferase (decarboxylating) | Malonyl-acyl-carrierprotein- + 6-methyl-heptanoyl-ACP => CO2 + ACP + 8-methyl-3-oxo-nonanoyl-ACP | cytosol | 2.3.1.0 | DAUD_RS03410 and DAUD_RS03235 and DAUD_RS03260 | -
8-methyl-3-oxo-nonanoyl-ACP:NADP+ oxidoreductase | NADPH + H+ + 8-methyl-3-oxo-nonanoyl-ACP <=> NADP + 8-methyl-3-hydroxy-nonanoyl-ACP | cytosol | 1.1.1.0 | DAUD_RS03250 | -
pyruvate ferredoxin oxidoreductase | CO2 + Acetyl-CoA + H+ + Reducedferredoxin <=> CoA + Pyruvate + Oxidizedferredoxin | cytosol | 1.2.7.1 | DAUD_RS09935 or (DAUD_RS09940 and DAUD_RS09920) or (DAUD_RS09945 and DAUD_RS09925) or DAUD_RS09930 | -
2-Acetolactate pyruvate-lyase (carboxylating) | TPP + ALCTT <=> Pyruvate + 2-Hydroxyethyl-ThPP | cytosol | 2.2.1.6 | DAUD_RS01830 and DAUD_RS01835 | -
(S)-2-Aceto-2-hydroxybutanoate pyruvate-lyase (carboxylating) | 2-Oxobutyrate + 2-Hydroxyethyl-ThPP <=> TPP + 2-Aceto-2-hydroxybutanoate | cytosol | 2.2.1.6 | DAUD_RS01830 and DAUD_RS01835 | -
anteisopentadecanoyl-lipoteichoic acid synthesis (n=24), linked, N-acetylglucosamine substituted | 24 UDP-N-acetylglucosamine + Anteisopentadecanoyllipoteichoic acid (n=24), linked, unsubstituted <=> 24 UDP + Anteisopentadecanoyllipoteichoic acid (n=24), linked, N-acetyl-D-glucosamine | cytosol | 2.7.8.- | DAUD_RS10605 | -
NCAIR synthetase and NCAIR mutase | ATP + H2CO3 + AIR => ADP + Phosphate + H+ + 5'-Phosphoribosyl-4-carboxy-5-aminoimidazole | cytosol | - | DAUD_RS09980 | -
4-amino-5-hydroxymethyl-2-methylpyrimidine synthetase | H2O + AIR <=> 0.5 O2 + Phosphate + H+ + Glycolaldehyde + Toxopyrimidine | cytosol | - | DAUD_RS10240 | -
Acetyl-CoA:carbon-dioxide ligase (ADP-forming) | Acetyl-CoA + Carboxybiotin-carboxyl-carrier protein => Malonyl-CoA + Holo-[carboxylase] | cytosol | 6.4.1.2 | DAUD_RS05300 and DAUD_RS05295 | -
RNA transcription | => RNA transcription | cytosol | - | DAUD_RS03265 and DAUD_RS11770 and DAUD_RS01160 and DAUD_RS04655 and DAUD_RS01335 and DAUD_RS02465 and DAUD_RS03340 and DAUD_RS02535 | -
aminopeptidase | H2O + Ala-Leu => L-Alanine + L-Leucine | cytosol | 3.4.13.18 | DAUD_RS01305 or DAUD_RS05050 | -
myristoyl-lipoteichoic acid synthesis (n=24), linked, glucose substituted | 24 UDP-glucose + Myristoyllipoteichoic acid (n=24), linked, unsubstituted <=> 24 UDP + Myristoyllipoteichoic acid (n=24), linked, glucose substituted | cytosol | 2.4.1.52 | DAUD_RS10625 and DAUD_RS05455 | -
Protein biosynthesis | => Protein biosynthesis | cytosol | - | DAUD_RS03070 and DAUD_RS01285 and DAUD_RS01175 and DAUD_RS04705 and DAUD_RS05200 and DAUD_RS01330 and DAUD_RS01200 and DAUD_RS01290 and DAUD_RS02500 and DAUD_RS01225 and DAUD_RS07000 and DAUD_RS00065 and DAUD_RS04570 and DAUD_RS05195 and DAUD_RS01010 and DAUD_RS10935 and DAUD_RS01235 and DAUD_RS01325 and DAUD_RS01340 and DAUD_RS01955 and DAUD_RS01145 and DAUD_RS11220 and DAUD_RS07010 and DAUD_RS04575 and DAUD_RS05190 and DAUD_RS01215 and DAUD_RS01210 and DAUD_RS07340 and DAUD_RS03225 and DAUD_RS01265 and DAUD_RS01295 and DAUD_RS01115 and DAUD_RS01240 and DAUD_RS11230 and DAUD_RS07790 and DAUD_RS03320 and DAUD_RS01270 and DAUD_RS01140 and DAUD_RS06995 and DAUD_RS06930 and DAUD_RS06060 and DAUD_RS01275 and DAUD_RS01320 and DAUD_RS01280 and DAUD_RS07450 and DAUD_RS07345 and DAUD_RS01245 and DAUD_RS02495 and DAUD_RS10405 and DAUD_RS01135 and DAUD_RS03175 and DAUD_RS11060 and DAUD_RS01255 and DAUD_RS09435 and DAUD_RS01725 and DAUD_RS06980 and DAUD_RS01260 and DAUD_RS01250 and DAUD_RS01205 and DAUD_RS07130 and DAUD_RS11240 and DAUD_RS00470 and DAUD_RS10485 and DAUD_RS01220 and DAUD_RS06975 and DAUD_RS01230 and DAUD_RS01195 and DAUD_RS00235 and DAUD_RS00695 and DAUD_RS03345 and DAUD_RS01720 and DAUD_RS04600 and DAUD_RS01180 | -
12-methyl-tridecanoyl-ACP:malonyl-[acyl-carrier-protein] C-acyltransferase (decarboxylating) | Malonyl-acyl-carrierprotein- + 12-methyl-tridecanoyl-ACP => CO2 + ACP + 14-methyl-3-oxo-pentadecanoyl-ACP | cytosol | 2.3.1.0 | DAUD_RS03235 and DAUD_RS03410 and DAUD_RS03260 | -
14-methyl-3-oxo-pentadecanoyl-ACP:NADP+ oxidoreductase | NADPH + H+ + 14-methyl-3-oxo-pentadecanoyl-ACP <=> NADP + 14-methyl-3-hydroxy-pentadecanoyl-ACP | cytosol | 1.1.1.0 | DAUD_RS03250 | -
anteisopentadecanoyl-lipoteichoic acid synthesis (n=24), linked, glucose substituted | 24 UDP-glucose + Anteisopentadecanoyllipoteichoic acid (n=24), linked, unsubstituted <=> 24 UDP + Anteisopentadecanoyllipoteichoic acid (n=24), linked, glucose substituted | cytosol | 2.4.1.52 | DAUD_RS10625 and DAUD_RS05455 | -
2-Acetolactate methylmutase | ALCTT <=> 2-Oxo-3-hydroxyisovalerate | cytosol | 5.4.99.3 | DAUD_RS01840 | -
3-Oxooctodecanoyl-ACP:malonyl-[acyl-carrier-protein] C-acyltransferase (decarboxylating) | hexadecanoyl-acp + Malonyl-acyl-carrierprotein- => CO2 + ACP + 3-Oxooctodecanoyl-ACP | cytosol | 2.3.1.0 | DAUD_RS03410 and DAUD_RS03235 and DAUD_RS03260 | -
3-Hydroxyoctodecanoyl-ACP:NADP+ oxidoreductase | NADPH + H+ + 3-Oxooctodecanoyl-ACP <=> NADP + 3-Hydroxyoctodecanoyl-ACP | cytosol | 1.1.1.0 | DAUD_RS03250 | -
isopentadecanoyl-lipoteichoic acid synthesis (n=24), linked, N-acetylglucosamine substituted | 24 UDP-N-acetylglucosamine + Isopentadecanoyllipoteichoic acid (n=24), linked, unsubstituted <=> 24 UDP + Isopentadecanoyllipoteichoic acid (n=24), linked, N-acetyl-D-glucosamine | cytosol | 2.7.8.- | DAUD_RS10605 | -
rxn04132 | H2O + 5-Hydroxyisourate => CO2 + H+ + (R)-Allantoin | cytosol | - | - | -
isotetradecanoyl-lipoteichoic acid synthesis (n=24), linked, glucose substituted | 24 UDP-glucose + Isotetradecanoyllipoteichoic acid (n=24), linked, unsubstituted <=> 24 UDP + Isotetradecanoyllipoteichoic acid (n=24), linked, glucose substituted | cytosol | 2.4.1.52 | DAUD_RS10625 and DAUD_RS05455 | -
glycerol-3-phosphate: acyl-coa acyltransferase (16:0) | H+ + Glycerol-3-phosphate + Palmitoyl-CoA => CoA + 1-hexadecanoyl-sn-glycerol 3-phosphate | cytosol | 2.3.1.15 | DAUD_RS03230 and DAUD_RS05910 | -
palmitoyl-1-acylglycerol-3-phosphate O-acyltransferase | Palmitoyl-CoA + 1-hexadecanoyl-sn-glycerol 3-phosphate => CoA + 1,2-dihexadecanoyl-sn-glycerol 3-phosphate | cytosol | 2.3.1.51 | DAUD_RS05950 and DAUD_RS08735 | -
D-glucose-6-phosphate aldose-ketose-isomerase | D-glucose-6-phosphate <=> D-fructose-6-phosphate | cytosol | 5.3.1.9 | DAUD_RS01575 | -
isohexadecanoyl-lipoteichoic acid synthesis (n=24), linked, glucose substituted | 24 UDP-glucose + Isohexadecanoyllipoteichoic acid (n=24), linked, unsubstituted <=> 24 UDP + Isohexadecanoyllipoteichoic acid (n=24), linked, glucose substituted | cytosol | 2.4.1.52 | DAUD_RS10625 and DAUD_RS05455 | -
isohexadecanoyl-lipoteichoic acid synthesis (n=24), linked, N-acetylglucosamine substituted | 24 UDP-N-acetylglucosamine + Isohexadecanoyllipoteichoic acid (n=24), linked, unsubstituted <=> 24 UDP + Isohexadecanoyllipoteichoic acid (n=24), linked, N-acetyl-D-glucosamine | cytosol | 2.7.8.- | DAUD_RS10605 | -
rxn04133 | H2O + 5-Hydroxyisourate => CO2 + H+ + Allantoin | cytosol | - | - | -
Acetamide amidohydrolase | H2O + Acetamide => NH3 + Acetate | cytosol | 3.5.1.4 | DAUD_RS02840 | -
citrate oxaloacetate-lyase (forming acetate from the pro-S carboxymethyl group of citrate) | Acetate + Oxaloacetate => Citrate | cytosol | 4.1.3.6 | - | -
citrate hydroxymutase | Citrate <=> Isocitrate | cytosol | 4.2.1.3 | DAUD_RS05210 and DAUD_RS05215 | -
8-methyl-nonanoyl-ACP:malonyl-[acyl-carrier-protein] C-acyltransferase (decarboxylating) | Malonyl-acyl-carrierprotein- + 8-methyl-nonanoyl-ACP => CO2 + ACP + 10-methyl-3-oxo-undecanoyl-ACP | cytosol | 2.3.1.0 | DAUD_RS03235 and DAUD_RS03410 and DAUD_RS03260 | -
10-methyl-3-oxo-undecanoyl-ACP:NADP+ oxidoreductase | NADPH + H+ + 10-methyl-3-oxo-undecanoyl-ACP <=> NADP + 10-methyl-3-hydroxy-undecanoyl-ACP | cytosol | 1.1.1.0 | DAUD_RS03250 | -
hydrogen peroxide reductase (thioredoxin) | H2O2 + trdrd => 2 H2O + trdox | cytosol | 1.11.1.- | DAUD_RS04645 | -
myristoyl-lipoteichoic acid synthesis (n=24), linked, N-acetylglucosamine substituted | 24 UDP-N-acetylglucosamine + Myristoyllipoteichoic acid (n=24), linked, unsubstituted <=> 24 UDP + Myristoyllipoteichoic acid (n=24), linked, N-acetyl-D-glucosamine | cytosol | 2.7.8.- | DAUD_RS10605 | -
protein-dithiol:NADP+ oxidoreductase | NADP + Protein dithiol <=> NADPH + H+ + Protein disulfide | cytosol | 1.8.1.8 | DAUD_RS05875 and DAUD_RS07090 and DAUD_RS11530 | -
isotetradecanoyl-lipoteichoic acid synthesis (n=24), linked, N-acetylglucosamine substituted | 24 UDP-N-acetylglucosamine + Isotetradecanoyllipoteichoic acid (n=24), linked, unsubstituted <=> 24 UDP + Isotetradecanoyllipoteichoic acid (n=24), linked, N-acetyl-D-glucosamine | cytosol | 2.7.8.- | DAUD_RS10605 | -
10-methyl-undecanoyl-ACP:malonyl-[acyl-carrier-protein] C-acyltransferase (decarboxylating) | Malonyl-acyl-carrierprotein- + 10-methyl-undecanoyl-ACP => CO2 + ACP + 12-methyl-3-oxo-tridecanoyl-ACP | cytosol | 2.3.1.0 | DAUD_RS03410 and DAUD_RS03235 and DAUD_RS03260 | -
12-methyl-3-oxo-tridecanoyl-ACP:NADP+ oxidoreductase | NADPH + H+ + 12-methyl-3-oxo-tridecanoyl-ACP <=> NADP + 12-methyl-3-hydroxy-tridecanoyl-ACP | cytosol | 1.1.1.0 | DAUD_RS03250 | -
stearoyl-UDP-glucosyltransferase (monoglucosyl) | UDP-glucose + 1,2-Diacyl-sn-glycerol dioctadecanoyl => UDP + Monoglucosyl-1,2 distearoylglycerol | cytosol | - | - | -
stearoyl-UDP-glucosyltransferase (diglucosyl) | UDP-glucose + Monoglucosyl-1,2 distearoylglycerol => UDP + Diglucosyl-1,2 distearoylglycerol | cytosol | - | - | -
stearoyl-lipoteichoic acid synthesis (n=24), linked, unsubstituted | 24 CDPglycerol + Diglucosyl-1,2 distearoylglycerol => 24 CMP + 24 H+ + Stearoyllipoteichoic acid (n=24), linked, unsubstituted | cytosol | 2.7.8.12 | - | -
stearoyl-lipoteichoic acid synthesis (n=24), linked, N-acetylglucosamine substituted | 24 UDP-N-acetylglucosamine + Stearoyllipoteichoic acid (n=24), linked, unsubstituted <=> 24 UDP + Stearoyllipoteichoic acid (n=24), linked, N-acetyl-D-glucosamine | cytosol | 2.7.8.- | DAUD_RS10605 | -
stearoyl-lipoteichoic acid synthesis (n=24), linked, glucose substituted | 24 UDP-glucose + Stearoyllipoteichoic acid (n=24), linked, unsubstituted <=> 24 UDP + Stearoyllipoteichoic acid (n=24), linked, glucose substituted | cytosol | 2.4.1.52 | DAUD_RS10625 and DAUD_RS05455 | -
stearoyl-lipoteichoic acid synthesis (n=24), unlinked, D-alanine substituted | 24 ATP + 24 D-Alanine + Stearoyllipoteichoic acid (n=24), linked, unsubstituted => 24 PPi + 24 AMP + 48 H+ + Stearoyllipoteichoic acid (n=24), linked, D-alanine substituted | cytosol | - | - | -
CDP-glycerol:poly(glycerophosphate) glycerophosphotransferase | 45 CDPglycerol + N-Acetyl-beta-D-mannosaminyl-1,4-N-acetyl-D- glucosaminyldiphosphoundecaprenol => 45 CMP + 45 H+ + Prenol-45n teichoic acid | cytosol | 2.7.8.12 | - | -
Poly(glycerol-phosphate) alpha-glucosyltransferase | 45 UDP-glucose + Prenol-45n teichoic acid <=> 45 UDP + Prenol-45n teichoic acid-glucose substituted | cytosol | 2.4.1.52 | DAUD_RS10625 and DAUD_RS05455 | -
D-alanine-poly(phosphoribitol) ligase | 45 ATP + 45 D-Alanine + Prenol-45n teichoic acid => 45 PPi + 45 AMP + 90 H+ + Prenol-45n teichoic acid-alanine substituted | cytosol | 6.1.1.13 | - | -
2-octaprenylphenol hydroxylase | O2 + 2 2-Octaprenylphenol => 2 2-Octaprenyl-6-hydroxyphenol | cytosol | - | - | -
S-Adenosyl-L-methionine hydrolase | H+ + 5-Methylthioadenosine + L-Homoserine => H2O + S-Adenosyl-L-methionine | cytosol | 3.3.1.2 | - | -
stearoyl-cardiolipin synthase | 2 Phosphatidylglycerol dioctadecanoyl => Glycerol + Stearoylcardiolipin (B. subtilis) | cytosol | - | - | -
Adenosine 3',5'-bisphosphate 3'-phosphohydrolase | H2O + Adenosine 3-5-bisphosphate => Phosphate + AMP | cytosol | 3.1.3.7 | - | -
2-octaprenyl-6-methoxyphenol hydroxylase | O2 + 2-Octaprenyl-6-methoxyphenol => H2O + 2-Octaprenyl-6-methoxy-1,4-benzoquinone | cytosol | - | - | -
rxn12008 | Isopentenyldiphosphate + all-trans-Heptaprenyl diphosphate => PPi + H+ + Farnesylfarnesylgeraniol | cytosol | 2.5.1.- | - | -
menaquinone biosynthesis protein-related | 2-Oxoglutarate + H+ + Isochorismate => CO2 + Pyruvate + SHCHC | cytosol | 2.5.1.64, 4.1.1.71, 4.1.3.- | - | -
coproporphyrinogen oxidase | 2 O2 + 2 H+ + CoproporphyrinogenIII => 2 CO2 + 2 H2O2 + ProtoporphyrinogenIX | cytosol | - | - | -
TECA4S | H2O + 30 UDP-glucose + 30 UDP-N-acetyl-D-galactosamine => 30 UDP + 30 H+ + 30 UMP + tcam | cytosol | - | - | -
Glycolate:(FAD) 2-oxidoreductase | FAD + H+ + Glycolate => Glyoxalate + FADH2 | cytosol | 1.1.99.14 | - | -
4-hydroxy-benzyl-alcohol dehydrogenase | NAD + 4-Hydroxy-benzylalcohol => NADH + H+ + p-Hydroxybenzaldehyde | cytosol | - | - | -